Organism: Staphylospora marina SCSIO 07575, genome GCF_003856495.1 (Bacilli); 5 of 6 orthologous groups of one pathway present.

- GdhA, Glutamate dehydrogenase (COG0334; EC 1.4.1.2;EC 1.4.1.4): EG886_RS05675 (WP_124727229.1, 364 aa), EG886_RS06120 (WP_124727306.1, 427 aa), EG886_RS10650 (WP_124728761.1, 365 aa)
  L-glutamate + NAD(+) + H2O = 2-oxoglutarate + NH4(+) + NADH + H(+); L-glutamate + NADP(+) + H2O = 2-oxoglutarate + NH4(+) + NADPH + H(+)
- GlnA, Glutamine synthetase (COG0174; EC 6.3.1.2): EG886_RS07050 (WP_124727473.1, 447 aa)
  L-glutamate + NH4(+) + ATP = L-glutamine + ADP + phosphate + H(+)
- GltB1, Glutamate synthase domain 1 (COG0067; EC 1.4.1.13): EG886_RS01845 (WP_124726539.1, 1496 aa)
  2 L-glutamate + NADP(+) = L-glutamine + 2-oxoglutarate + NADPH + H(+)
- GltB2, Glutamate synthase domain 2 (COG0069; EC 1.4.1.13): EG886_RS01845 (WP_124726539.1, 1496 aa), EG886_RS12985 (WP_124728538.1, 479 aa)
  2 L-glutamate + NADP(+) = L-glutamine + 2-oxoglutarate + NADPH + H(+)
- GltB3, Glutamate synthase domain 3 (COG0070; EC 1.4.1.13): EG886_RS01845 (WP_124726539.1, 1496 aa)
  2 L-glutamate + NADP(+) = L-glutamine + 2-oxoglutarate + NADPH + H(+)
Not found in this genome: GltD (COG0493)

Pathway or system: Glutamine biosynthesis.
